Pathway: Cysteine and methionine metabolism - Streptomyces moderatus
KEGG pathway smod00270
Organism: Streptomyces moderatus (Prokaryotes > Bacteria > Actinomycetota > Streptomyces)
Genes are placed on KEGG's reference pathway by orthology. The organism may not use every step.
Only part of this genome's gene assignments is listed here.
Class: Metabolism > Amino acid metabolism

Cysteine and methionine are sulfur-containing amino acids. Cysteine is synthesized from serine through different pathways in different organism groups. In bacteria and plants, cysteine is converted from serine (via acetylserine) by transfer of hydrogen sulfide. In animals, methionine-derived homocysteine is used as sulfur source and its condensation product with serine (cystathionine) is converted to cysteine. Cysteine is metabolized to pyruvate in multiple routes. Methionine is an essential amino acid, which animals cannot synthesize. In bacteria and plants, methionine is synthesized from aspartate. S-Adenosylmethionine (SAM), synthesized from methionine and ATP, is a methyl group donor in many important transfer reactions including DNA methylation for regulation of gene expression. SAM may also be used to regenerate methionine in the methionine salvage pathway.

Methionine biosynthesis, aspartate => homoserine => methionine (module M00017, partly present)
(1) L-Aspartate => 4-Phospho-L-aspartate. ATP + L-Aspartate <=> ADP + 4-Phospho-L-aspartate (R00480, EC 2.7.2.4). Catalysed by aspartate kinase: POD33_11425.
(2) 4-Phospho-L-aspartate => L-Aspartate 4-semialdehyde. L-Aspartate 4-semialdehyde + Orthophosphate + NADP+ <=> 4-Phospho-L-aspartate + NADPH + H+ (R02291, EC 1.2.1.11). Catalysed by aspartate-semialdehyde dehydrogenase: POD33_11430.
(3) L-Aspartate 4-semialdehyde <=> L-Homoserine. Reaction R01773 or R01775.
(4) L-Homoserine <=> O-Succinyl-L-homoserine. Reaction R01777.
(5) O-Succinyl-L-homoserine => L-Cystathionine. Reaction R03260.
(6) From the product of step 3: L-Homoserine => O-Phospho-L-homoserine. ATP + L-Homoserine <=> ADP + O-Phospho-L-homoserine (R01771, EC 2.7.1.39). Catalysed by homoserine kinase: thrB (POD33_20040).
(7) O-Phospho-L-homoserine => L-Cystathionine. Reaction R13363.
(8) L-Cystathionine => L-Homocysteine. Reaction R01286.
(9) L-Homocysteine => L-Methionine. 5-Methyltetrahydrofolate + L-Homocysteine <=> Tetrahydrofolate + L-Methionine (R00946, EC 2.1.1.13). Catalysed by 5-methyltetrahydrofolate--homocysteine methyltransferase: metH (POD33_27215). Alternatively: 5-Methyltetrahydropteroyltri-L-glutamate + L-Homocysteine <=> Tetrahydropteroyltri-L-glutamate + L-Methionine (R04405, EC 2.1.1.14). Catalysed by 5-methyltetrahydropteroyltriglutamate--homocysteine methyltransferase: metE (POD33_25370).

Methionine degradation (module M00035, partly present)
(1) L-Methionine => S-Adenosyl-L-methionine. Orthophosphate + Diphosphate + S-Adenosyl-L-methionine <=> ATP + L-Methionine + H2O (R00177, EC 2.5.1.6). Catalysed by S-adenosylmethionine synthetase: metK (POD33_28220).
(2) S-Adenosyl-L-methionine => S-Adenosyl-L-homocysteine. Reaction R04858.
(3) S-Adenosyl-L-homocysteine => L-Homocysteine. S-Adenosyl-L-homocysteine + H2O <=> Adenosine + L-Homocysteine (R00192, EC 3.13.2.1). Catalysed by adenosylhomocysteinase: ahcY (POD33_07740).
(4) L-Serine + L-Homocysteine => L-Cystathionine. Reaction R01290.

Further reactions
5'-Methylthioadenosine => S-Methyl-5-thio-D-ribose 1-phosphate. 5'-Methylthioadenosine + Orthophosphate <=> Adenine + S-Methyl-5-thio-D-ribose 1-phosphate (R01402, EC 2.4.2.28). Catalysed by purine-nucleoside/S-methyl-5'-thioadenosine phosphorylase / adenosine deaminase: pgeF (POD33_02095).
S-Methyl-5-thio-D-ribose 1-phosphate <=> S-Methyl-5-thio-D-ribulose 1-phosphate (R04420, EC 5.3.1.23). Catalysed by methylthioribose-1-phosphate isomerase: mtnA (POD33_07675).
L-Homocysteine => L-Methionine. S-Methyl-L-methionine + L-Homocysteine <=> 2 L-Methionine (R11063, EC 2.1.1.10). Catalysed by homocysteine S-methyltransferase: mmuM (POD33_24410).
2-Oxobutanoate <=> (S)-2-Aminobutanoate. (S)-2-Aminobutanoate + 2-Oxoglutarate <=> 2-Oxobutanoate + L-Glutamate (R10991, EC 2.6.1.42). Catalysed by branched-chain amino acid aminotransferase: POD33_27845.
(S)-2-Aminobutanoate => gamma-L-Glutamyl-L-2-aminobutyrate. ATP + L-Glutamate + (S)-2-Aminobutanoate <=> ADP + Orthophosphate + gamma-L-Glutamyl-L-2-aminobutyrate (R10993, EC 6.3.2.2). Catalysed by glutamate---cysteine ligase: egtA (POD33_34940).
O-Phospho-L-serine <=> 3-Phosphonooxypyruvate. O-Phospho-L-serine + 2-Oxoglutarate <=> 3-Phosphonooxypyruvate + L-Glutamate (R04173, EC 2.6.1.52). Catalysed by phosphoserine aminotransferase: serC (POD33_13650).
3-Phosphonooxypyruvate <=> 3-Phospho-D-glycerate. 3-Phospho-D-glycerate + NAD+ <=> 3-Phosphonooxypyruvate + NADH + H+ (R01513, EC 1.1.1.95). Catalysed by D-3-phosphoglycerate dehydrogenase / 2-oxoglutarate reductase: serA (POD33_20910).
